2-deoxy-D-ribose 1-phosphate degradation in Streptococcus hyointestinalis

Class: Carbohydrate degradation. Proteins placed by automatic annotation (unreviewed entries).

Sub-pathway: D-glyceraldehyde 3-phosphate and acetaldehyde from 2-deoxy-alpha-D-ribose 1-phosphate
Step 2 of 2: deoxyribose-phosphate aldolase (EC 4.1.2.4). Genes: dra (NCTC12224_01739, A0A380KB71)
  2-deoxy-D-ribose 5-phosphate = D-glyceraldehyde 3-phosphate + acetaldehyde [RHEA:12821]
